# Cysteine and methionine metabolism - Methyloradius palustris
KEGG pathway mpau00270
Organism: Methyloradius palustris (Prokaryotes > Bacteria > Betaproteobacteria > Methyloradius)
The steps and any description are KEGG's general ones. This genome's genes are matched to them by orthology.
Only part of this genome's gene assignments is listed here.
Class: Metabolism > Amino acid metabolism

Cysteine and methionine are sulfur-containing amino acids. Cysteine is synthesized from serine through different pathways in different organism groups. In bacteria and plants, cysteine is converted from serine (via acetylserine) by transfer of hydrogen sulfide. In animals, methionine-derived homocysteine is used as sulfur source and its condensation product with serine (cystathionine) is converted to cysteine. Cysteine is metabolized to pyruvate in multiple routes. Methionine is an essential amino acid, which animals cannot synthesize. In bacteria and plants, methionine is synthesized from aspartate. S-Adenosylmethionine (SAM), synthesized from methionine and ATP, is a methyl group donor in many important transfer reactions including DNA methylation for regulation of gene expression. SAM may also be used to regenerate methionine in the methionine salvage pathway.

Methionine biosynthesis, aspartate => homoserine => methionine (module M00017, partly present):
1) L-Aspartate => 4-Phospho-L-aspartate. ATP + L-Aspartate <=> ADP + 4-Phospho-L-aspartate (R00480, EC 2.7.2.4). Catalysed by aspartate kinase: ZMTM_06110.
2) 4-Phospho-L-aspartate => L-Aspartate 4-semialdehyde. L-Aspartate 4-semialdehyde + Orthophosphate + NADP+ <=> 4-Phospho-L-aspartate + NADPH + H+ (R02291, EC 1.2.1.11). Catalysed by aspartate-semialdehyde dehydrogenase: asd (ZMTM_11380).
3) L-Aspartate 4-semialdehyde <=> L-Homoserine. L-Homoserine + NAD+ <=> L-Aspartate 4-semialdehyde + NADH + H+ (R01773, EC 1.1.1.3). Catalysed by homoserine dehydrogenase: ZMTM_16450. Alternatively: L-Homoserine + NADP+ <=> L-Aspartate 4-semialdehyde + NADPH + H+ (R01775, EC 1.1.1.3). Catalysed by homoserine dehydrogenase: ZMTM_16450.
4) L-Homoserine <=> O-Succinyl-L-homoserine. Succinyl-CoA + L-Homoserine <=> CoA + O-Succinyl-L-homoserine (R01777, EC 2.3.1.46). Catalysed by homoserine O-acetyltransferase/O-succinyltransferase: metX (ZMTM_23500).
5) O-Succinyl-L-homoserine => L-Cystathionine. Reaction R03260.
6) From the product of step 3: L-Homoserine => O-Phospho-L-homoserine. Reaction R01771.
7) O-Phospho-L-homoserine => L-Cystathionine. Reaction R13363.
8) L-Cystathionine => L-Homocysteine. L-Cystathionine + H2O <=> L-Homocysteine + Ammonia + Pyruvate (R01286, EC 4.4.1.13). Catalysed by cysteine-S-conjugate beta-lyase: ZMTM_00120.
9) L-Homocysteine => L-Methionine. 5-Methyltetrahydrofolate + L-Homocysteine <=> Tetrahydrofolate + L-Methionine (R00946, EC 2.1.1.13). Catalysed by 5-methyltetrahydrofolate--homocysteine methyltransferase: metH (ZMTM_23950). Alternatively: 5-Methyltetrahydropteroyltri-L-glutamate + L-Homocysteine <=> Tetrahydropteroyltri-L-glutamate + L-Methionine (R04405, EC 2.1.1.14). Catalysed by 5-methyltetrahydropteroyltriglutamate--homocysteine methyltransferase: metE (ZMTM_04010).

Methionine degradation (module M00035, partly present):
1) L-Methionine => S-Adenosyl-L-methionine. Orthophosphate + Diphosphate + S-Adenosyl-L-methionine <=> ATP + L-Methionine + H2O (R00177, EC 2.5.1.6). Catalysed by S-adenosylmethionine synthetase: metK (ZMTM_01490).
2) S-Adenosyl-L-methionine => S-Adenosyl-L-homocysteine. S-Adenosyl-L-methionine + DNA cytosine <=> S-Adenosyl-L-homocysteine + 5-Methylcytosine in DNA (R04858, EC 2.1.1.37). Catalysed by DNA (cytosine-5)-methyltransferase 1: ZMTM_04130.
3) S-Adenosyl-L-homocysteine => L-Homocysteine. S-Adenosyl-L-homocysteine + H2O <=> Adenosine + L-Homocysteine (R00192, EC 3.13.2.1). Catalysed by adenosylhomocysteinase: acyH (ZMTM_01510).
4) L-Serine + L-Homocysteine => L-Cystathionine. Reaction R01290.

Further reactions:
S-Adenosylmethioninamine => 5'-Methylthioadenosine. S-Adenosylmethioninamine + Putrescine <=> 5'-Methylthioadenosine + Spermidine (R01920, EC 2.5.1.16). Catalysed by spermidine synthase: speE (ZMTM_15850).
5'-Methylthioadenosine => S-Methyl-5-thio-D-ribose 1-phosphate. 5'-Methylthioadenosine + Orthophosphate <=> Adenine + S-Methyl-5-thio-D-ribose 1-phosphate (R01402, EC 2.4.2.28). Catalysed by purine-nucleoside/S-methyl-5'-thioadenosine phosphorylase / adenosine deaminase: ZMTM_15090.
2-Hydroxy-3-keto-5-methylthiopentenyl-1-phosphate => 1,2-Dihydroxy-5-(methylthio)pent-1-en-3-one. 2-Hydroxy-3-keto-5-methylthiopentenyl-1-phosphate + H2O <=> 1,2-Dihydroxy-5-(methylthio)pent-1-en-3-one + Orthophosphate (R07394, EC 3.1.3.87). Catalysed by 2-hydroxy-3-keto-5-methylthiopentenyl-1-phosphate phosphatase: ZMTM_23850.
L-Serine <=> O-Acetyl-L-serine. L-Serine + Acetyl-CoA <=> O-Acetyl-L-serine + CoA (R00586, EC 2.3.1.30). Catalysed by serine O-acetyltransferase: ZMTM_05070, ZMTM_06510, cysE (ZMTM_19240).
5'-Methylthioadenosine => 5'-S-Methyl-5'-thioinosine. 5'-Methylthioadenosine + H2O <=> 5'-S-Methyl-5'-thioinosine + Ammonia (R09660, EC 3.5.4.31). Catalysed by 5-methylthioadenosine/S-adenosylhomocysteine deaminase: mtaD (ZMTM_14790).
5'-S-Methyl-5'-thioinosine => S-Methyl-5-thio-D-ribose 1-phosphate. 5'-S-Methyl-5'-thioinosine + Orthophosphate <=> Hypoxanthine + S-Methyl-5-thio-D-ribose 1-phosphate (R09668, EC 2.4.2.44). Catalysed by 5'-methylthioinosine phosphorylase: ZMTM_12470.
S-Inosyl-L-homocysteine => S-Adenosyl-L-homocysteine. S-Adenosyl-L-homocysteine + H2O <=> S-Inosyl-L-homocysteine + Ammonia (R00193, EC 3.5.4.28). Catalysed by 5-methylthioadenosine/S-adenosylhomocysteine deaminase: mtaD.
L-Homoserine => O-Acetyl-L-homoserine. Acetyl-CoA + L-Homoserine <=> CoA + O-Acetyl-L-homoserine (R01776, EC 2.3.1.31). Catalysed by homoserine O-acetyltransferase/O-succinyltransferase: metX.
2-Oxobutanoate <=> (S)-2-Aminobutanoate. (S)-2-Aminobutanoate + 2-Oxoglutarate <=> 2-Oxobutanoate + L-Glutamate (R10991, EC 2.6.1.42). Catalysed by branched-chain amino acid aminotransferase: ilvE (ZMTM_06610).
(S)-2-Aminobutanoate => gamma-L-Glutamyl-L-2-aminobutyrate. ATP + L-Glutamate + (S)-2-Aminobutanoate <=> ADP + Orthophosphate + gamma-L-Glutamyl-L-2-aminobutyrate (R10993, EC 6.3.2.2). Catalysed by glutamate---cysteine ligase: gshA (ZMTM_08070).
O-Succinyl-L-homoserine => L-Homocysteine. O-Succinyl-L-homoserine + Hydrogen sulfide <=> L-Homocysteine + Succinate (R01288, EC 2.5.1.-). Catalysed by O-succinylhomoserine sulfhydrylase: metZ (ZMTM_11490).
L-Cysteine <=> Pyruvate. L-Cysteine + H2O <=> Hydrogen sulfide + Pyruvate + Ammonia (R00782, EC 4.4.1.13). Catalysed by cysteine-S-conjugate beta-lyase: ZMTM_00120.
3-Sulfino-L-alanine => 3-Sulfinylpyruvate. 3-Sulfino-L-alanine + 2-Oxoglutarate <=> 3-Sulfinylpyruvate + L-Glutamate (R02619, EC 2.6.1.1). Catalysed by aspartate aminotransferase: aspC (ZMTM_14540).
L-Cysteine <=> Mercaptopyruvate. L-Cysteine + 2-Oxoglutarate <=> Mercaptopyruvate + Glutamate (R00896, EC 2.6.1.1). Catalysed by aspartate aminotransferase: aspC.
L-Cysteate <=> 3-Sulfopyruvate. L-Cysteate + 2-Oxoglutarate <=> 3-Sulfopyruvate + L-Glutamate (R02433, EC 2.6.1.1). Catalysed by aspartate aminotransferase: aspC.
L-Cystine => Thiocysteine. L-Cystine + H2O <=> Pyruvate + Ammonia + Thiocysteine (R02408, EC 4.4.1.13). Catalysed by cysteine-S-conjugate beta-lyase: ZMTM_00120.
O-Phospho-L-serine <=> 3-Phosphonooxypyruvate. O-Phospho-L-serine + 2-Oxoglutarate <=> 3-Phosphonooxypyruvate + L-Glutamate (R04173, EC 2.6.1.52). Catalysed by phosphoserine aminotransferase: serC (ZMTM_11540).
O-Acetyl-L-serine => S-Sulfo-L-cysteine. O-Acetyl-L-serine + Thiosulfate <=> S-Sulfo-L-cysteine + Acetate (R03132, EC 2.5.1.144). Catalysed by S-sulfo-L-cysteine synthase (O-acetyl-L-serine-dependent): cysM (ZMTM_08580).
